Carbohydrate-active enzymes of one genome, by CAZy family (locus or protein name [GenBank protein]).
Glycoside Hydrolases (GH) in 5 proteins; GlycosylTransferases (GT) in 25 proteins; Carbohydrate Esterases (CE) in 5 proteins; Carbohydrate-Binding Modules (CBM) in 3 proteins

GH73
  KST89_10860 [WYD48948.1]
GH77
  KST89_06010 (MalQ) [WYD50315.1]
GH191
  KST89_03435 [WYD50349.1]
GT1
  KST89_10645 [WYD48905.1]
GT2
  KST89_10635 [WYD48903.1]
  KST89_07295 [WYD48282.1]
  KST89_04120 [WYD49968.1]
  KST89_08775 [WYD48563.1]
GT4
  KST89_04085 [WYD49962.1]
  KST89_04110 [WYD49966.1]
GT4+CE4
  KST89_08860 [WYD48579.1]
GT5
  KST89_05985 [WYD50310.1]
GT9
  KST89_04080 [WYD49961.1]
  KST89_08765 [WYD48561.1]
  KST89_08755 [WYD48559.1]
  KST89_06705 [WYD48171.1]
  KST89_08770 [WYD48562.1]
GT19
  KST89_08225 (LpxB) [WYD48462.1]
GT28
  KST89_02355 (MurG) [WYD49645.1]
GT30
  KST89_10960 (TrmB) [WYD48968.1]
GT32
  KST89_04130 [WYD49970.1]
GT35
  KST89_06005 [WYD50314.1]
GT51
  KST89_03540 [WYD49859.1]
  KST89_08315 (PbpC) [WYD48480.1]
GT104
  KST89_07530 (EarP) [WYD48328.1]
GT119
  KST89_00010 [WYD49242.1]
  KST89_06930 (RodA) [WYD48215.1]
GT121
  KST89_04100 [WYD49965.1]
CE4
  KST89_04115 [WYD49967.1]
  KST89_04125 [WYD49969.1]
CE9
  KST89_05140 (NagA) [WYD50162.1]
CE11
  KST89_08245 (LpxC) [WYD48466.1]
CBM48+GH13
  KST89_05745 [WYD50264.1]
  KST89_06000 (GlgB) [WYD50313.1]
CBM50+CBM50
  KST89_03310 [WYD49816.1]

Together, these records describe Fusobacterium nucleatum KCOM1250.